A KEGG organism pathway
Organism: Trichechus manatus latirostris (Florida manatee) (Eukaryotes > Animals > Mammals > other Eutheria)
Derived from the reference map by orthology, which does not show that the pathway is active here.

## Interactions and regulation (reference wiring, genes placed by orthology)
- Key: -> activation, -| inhibition, => induced expression, =| repressed expression, --- binding, -+- dissociation, ..> indirect effect, -/- lost interaction, ... state change.
- FJX1 -| DCHS1/DCHS2
- DCHS1/DCHS2 --- FAT4
- CSNK1E -> FAT4 (phosphorylation)
- LIX1L -> FAT4
- LLGL1/LLGL2 -| PRKCI
- ACTG1/ACTB -| LATS2 (indirect effect)
- LATS2 -| YAP1 (phosphorylation)
- RERE --- FAT4
- FJX1 -> FAT4
- TP63 -> STK3
- STK3 -> LATS2; MOB1B/MOB1A (phosphorylation)
- MAPK8/MAPK10/MAPK9 -| LATS2 (indirect effect)
- NF2 --- WWC1
- NF2 -> SAV1
- WWC1 -> SAV1
- the complex of YAP1 + TEAD3 group (TEAD3, TEAD1, TEAD2, TEAD4) => CCNE1/CCNE2; MYC; WWC1; FJX1; CRB2; WNT1
- CRB2 --- CRB2
- WTIP/AJUBA/LIMD1 -| SAV1; LATS2
- LLGL1/LLGL2 -| YAP1 (indirect effect)
- the complex of TSHZ3/TSHZ2/TSHZ1 + YAP1 => MYC

## Genes
- WNT1 (101352160): proto-oncogene Wnt-1 [K03209]
- PPP2R1B (101344236): serine/threonine-protein phosphatase 2A 65 kDa regulatory subunit A beta isoform isoform X3 [K03456]
- PPP2R1A (101347357): serine/threonine-protein phosphatase 2A 65 kDa regulatory subunit A alpha isoform [K03456]
- PARD3 (101355481): partitioning defective protein 3 [K04237]
- PPP2R2C (101343363): protein phosphatase 2, regulatory subunit B, gamma [K04354]
- PPP2R2B (101347198): serine/threonine-protein phosphatase 2A 55 kDa regulatory subunit B beta isoform isoform X1 [K04354]
- PPP2R2A (101352293): serine/threonine-protein phosphatase 2A 55 kDa regulatory subunit B alpha isoform isoform X2 [K04354]
- PPP2R2D (101358479): serine/threonine-protein phosphatase 2A 55 kDa regulatory subunit B delta isoform isoform X1 [K04354]
- MYC (101349786): myc proto-oncogene protein [K04377]
- PPP2CA (101350333): serine/threonine-protein phosphatase 2A catalytic subunit alpha isoform isoform X1 [K04382; EC 3.1.3.16]
- PPP2CB (101358337): serine/threonine-protein phosphatase 2A catalytic subunit beta isoform [K04382; EC 3.1.3.16]
- STK3 (101355756): serine/threonine kinase 3 [K04412]
- MAPK8 (101343546): mitogen-activated protein kinase 8/9/10 (c-Jun N-terminal kinase) [K04440; EC 2.7.11.24]
- MAPK10 (101351734): mitogen-activated protein kinase 8/9/10 (c-Jun N-terminal kinase) [K04440; EC 2.7.11.24]
- MAPK9 (101351967): mitogen-activated protein kinase 8/9/10 (c-Jun N-terminal kinase) [K04440; EC 2.7.11.24]
- SMAD1 (101352979): mothers against decapentaplegic homolog 1 [K04676]
- RERE (101358087): arginine-glutamic acid dipeptide repeats protein [K05628]
- ACTG1 (101344372): actin, cytoplasmic 2 [K05692]
- ACTB (101358156): actin, cytoplasmic 1 [K05692]
- PRKCI (101354778): protein kinase C iota type [K06069; EC 2.7.11.13]
- PALS1 (101355926): MAGUK p55 subfamily member 5 [K06091]
- PARD6G (101354617): partitioning defective 6 homolog gamma [K06093]
- PARD6A (101357690): partitioning defective 6 homolog alpha isoform X2 [K06093]
- PARD6B (101357856): partitioning defective 6 homolog beta isoform X1 [K06093]
- LLGL1 (101350576): lethal(2) giant larvae protein homolog 1 isoform X1 [K06094]
- LLGL2 (101352779): lethal(2) giant larvae protein homolog 2 [K06094]
- MPDZ (101342738): multiple PDZ domain protein [K06095]
- CCNE1 (101344099): G1/S-specific cyclin-E1 [K06626]
- CCNE2 (101361662): G1/S-specific cyclin-E2 [K06626]
- YWHAE (101343175): 14-3-3 protein epsilon [K06630]
- MOB1B (101348961): MOB kinase activator 1B [K06685]
- MOB1A (101349669): MOB kinase activator 1A isoform X1 [K06685]
- LATS2 (101344175): serine/threonine-protein kinase LATS2 [K08791; EC 2.7.11.1]
- CSNK1E (101361763): casein kinase I isoform X2 [K08960; EC 2.7.11.1]
- TSHZ3 (101347644): teashirt homolog 3 [K09236]
- TSHZ2 (101354389): teashirt homolog 2 isoform X1 [K09236]
- TSHZ1 (101355906): teashirt homolog 1 [K09236]
- TEAD3 (101342973): transcriptional enhancer factor TEF-5 [K09448]
- TEAD1 (101351123): transcriptional enhancer factor TEF-1 [K09448]
- TEAD2 (101352290): transcriptional enhancer factor TEF-4 isoform X1 [K09448]
- TEAD4 (101353323): transcriptional enhancer factor TEF-3 isoform X1 [K09448]
- TP63 (101349304): tumor protein 63 isoform X1 [K10149]
- DLG1 (101353387): disks large protein 1 [K12076]
- SCRIB (101356504): protein scribble [K16175]
- YWHAQ (101350286): 14-3-3 protein theta [K16197]
- YWHAZ (101351914): 14-3-3 protein zeta/delta [K16197]
- YWHAB (101352499): 14-3-3 protein beta/alpha isoform X2 [K16197]
- DCHS1 (101345934): protocadherin-16 [K16507]
- DCHS2 (101356472): LOW QUALITY PROTEIN: protocadherin-23 [K16507]
- FAT4 (101340661): protocadherin Fat 4 [K16669]
- LIX1L (101352027): LIX1-like protein [K16673]
- FJX1 (101343661): four-jointed box protein 1 [K16674]
- ZDHHC18 (101342836): palmitoyltransferase ZDHHC18 [K16675; EC 2.3.1.225]
- ZDHHC14 (101347217): probable palmitoyltransferase ZDHHC14 isoform X1 [K16675; EC 2.3.1.225]
- LPP (101350076): lipoma-prefererred partner [K16676]
- CRB2 (101358223): protein crumbs homolog 2 [K16681]
- WTIP (101342058): Wilms tumor protein 1-interacting protein [K16682]
- AJUBA (101344350): LIM domain-containing protein ajuba [K16682]
- LIMD1 (101361394): LIM domain-containing protein 1 [K16682]
- NF2 (101356974): merlin [K16684]
- WWC1 (101359691): protein KIBRA [K16685]
- SAV1 (101349256): scaffold protein salvador [K16686]
- YAP1 (101343035): transcriptional coactivator YAP1 [K16687]
- DLG5 (101341346): discs large protein 5 [K24050]

Name of this pathway: Hippo signaling pathway - fly - Trichechus manatus latirostris (Florida manatee)
KEGG pathway tmu04391
Class: Environmental Information Processing > Signal transduction
